Pathway: sphingosine 1-phosphate signaling pathway
Species: Chlorocebus sabaeus
Database: Rat Genome Database Pathway Ontology annotations
Description: Sphingosine 1-phosphate (S1P), a sphingolipid metabolite, can signal intracellularly as a second messenger or extracellularly as a ligand for five G-protein-coupled receptors. The S1P pathway plays important roles in processes such as cell migration, proliferation and survival. The five receptors engage similar G-proteins but their expression varies.
Identifier: PW:0000960
Parent terms: is a signaling pathway involving second messengers; is a lipid signaling pathway
Evidence codes: ISO sequence orthology

Genes annotated directly: ISO from PID (49):
GNAI3, VEGFA, GNAI2, SGPL1, S1PR4, S1PR3, RAC1, PAK1, CDC42, ELK1, MAPK8, MAPK1, ITGAV, SGPP1, CDH5, GNA15, FOS, FLT1, S1PR5, MAPK14, KDR, GNA14, PDGFB, SPHK1, GNAO1,
JUN, PTGS2, ITGB3, MAPK3, SRC, CXCR4, PLCB2, GNA12, S1PR1, GNAZ, AKT3, SPHK2, RHOA, S1PR2, GNA11, PLCG1, AKT1, ABCC1, GNAQ, GNAI1, IRS1, PDGFRB, JAK2, GNA13
